Organism: Modestobacter italicus. Proteins placed by automatic annotation (unreviewed entries).

Other members. Genes: crtB (MODMU_3500, I4EZU9)

Pathway: phytoene biosynthesis (carotenoid biosynthesis) in Modestobacter italicus.
